Target: Osbpl10
Organism: Rattus norvegicus (translated from human by orthology)
Evidence: text mining, prediction, high-throughput screens or automatic expansion of pathway diagrams; not curated as such by hand
Identifier: F1LWM8

Text-mined or predicted regulation:
A0A0G2JSI8 regulates transcription of Osbpl10 [HTRIdb, ReMap, DoRothEA confidence D; PMID 20610535]
Esr1 regulates transcription of Osbpl10 [HTRIdb, PAZAR, DoRothEA confidence D; PMID 18414489]
Transcription factors without a cited paper, each regulates transcription of Osbpl10: A0A0G2K7Q3, A0A8I5ZW83, A0A8I6ADX8, A0A8I6AKC1, A6HB98, A6HC66, A6HID6, A6ILF7, A6IUK8, A6JL60, A6JX14, Arnt, Bmal1, Cdx2, Clock, Creb1, Ebf1, Erg, Etv1, Fosl1, Foxo1, Gata4, Grhl2, Klf5, Max, Myod1, Ncoa3, Nr3c1, Onecut1, Pgr, Runx2, Satb1, Setdb1, Smad4, Snai2, Sox10, Tead4, Terf1, Terf2, Tp63, Zfp658, Znf750 [ReMap, DoRothEA confidence D]; A0A8I5ZMQ8, A6IHU9, Egr1, Mitf, Spi1, Tal1 [PAZAR, DoRothEA confidence D]; A6JIQ4, A6KID6, Bhlhe40, Ep300, Jun, Jund, Myc, Rad21, Rxra, Sp1 [ENCODE-distal]; A6K7B1, Cebpb, Fosl2, Hnf4g [ENCODE-distal, ReMap, DoRothEA confidence D]; B0BMU5 [HOCOMOCO, ReMap, DoRothEA confidence C]; Bach2, Foxp1, Nr2f2, Prox1 [ARACNe-GTEx, ReMap, DoRothEA confidence C]; Bcl6 [HOCOMOCO, JASPAR, ReMap, DoRothEA confidence C]; Fos, Gata2, Gata3, Tfap2c [PAZAR, ReMap, DoRothEA confidence B]; Foxa1, Hnf4a [ENCODE-distal, PAZAR, ReMap, DoRothEA confidence B]; Nr2f6 [JASPAR, ReMap, DoRothEA confidence C]